# Cytoskeleton organisation > actin and tubulin folding > CCT chaperonin folding complex > subunit zeta (CCT6)

Organism: Lupinus albus
Source: MapMan bin assignment (PLAZA 5.0)

Genes assigned to this bin (3):
- Lalb_Chr02g0158271
- Lalb_Chr02g0158261
- Lalb_Chr06g0174641

Identifier: 20.3.1.6
Parent bin: Cytoskeleton organisation > actin and tubulin folding > CCT chaperonin folding complex
